RNA biosynthesis > RNA polymerase II-dependent transcription > transcription initiation > SNAP snRNA transcription factor complex > component SNAPC3/SRD2
Sequoiadendron giganteum, MapMan bin assignment (PLAZA 5.0)

Identifier: 15.3.3.7.2
Parent bin: RNA biosynthesis > RNA polymerase II-dependent transcription > transcription initiation > SNAP snRNA transcription factor complex

Genes assigned to this bin (1):
- SEGI_33972
